UMP biosynthesis via de novo pathway in Galbibacter marinus

Class: Pyrimidine metabolism. Proteins placed by automatic annotation (unreviewed entries).

Sub-pathway: (S)-dihydroorotate from bicarbonate
Step 1 of 3: carbamoyl-phosphate synthase (glutamine-hydrolyzing) (EC 6.3.5.5); glutaminase (EC 3.5.1.2). Genes: carA (I215_12058, K2P089)
  hydrogencarbonate + L-glutamine + 2 ATP + H2O = carbamoyl phosphate + L-glutamate + 2 ADP + phosphate + 2 H(+) [RHEA:18633]
  L-glutamine + H2O = L-glutamate + NH4(+) [RHEA:15889]
Step 2 of 3: aspartate carbamoyltransferase (EC 2.1.3.2). Genes: pyrB (I215_12933, K2Q0F5)
  carbamoyl phosphate + L-aspartate = N-carbamoyl-L-aspartate + phosphate + H(+) [RHEA:20013]

Sub-pathway: orotate from (S)-dihydroorotate (quinone route)
Step 1 of 1: dihydroorotate dehydrogenase (quinone) (EC 1.3.5.2). Genes: pyrD (I215_08446, K2PRV1)
  (S)-dihydroorotate + a quinone = orotate + a quinol [RHEA:30187]

Sub-pathway: UMP from orotate
Step 1 of 2: orotate phosphoribosyltransferase (EC 2.4.2.10). Genes: pyrE (I215_05532, K2PSW6)
  orotidine 5'-phosphate + diphosphate = orotate + 5-phospho-alpha-D-ribose 1-diphosphate [RHEA:10380]
Step 2 of 2: orotidine-5'-phosphate decarboxylase (EC 4.1.1.23). Genes: pyrF (I215_11314, K2Q1B6)
  orotidine 5'-phosphate + H(+) = UMP + CO2 [RHEA:11596]
